Organism: Lonicera japonica
Source: MapMan bin assignment (PLAZA 5.0)

Genes assigned to this bin (1):
- Lj3A736G17

MapMan bin: Protein biosynthesis > organelle machinery > mitochondrial ribosome > large ribosomal subunit proteome > component mtRPL22
Identifier: 17.7.1.1.21
Parent bin: Protein biosynthesis > organelle machinery > mitochondrial ribosome > large ribosomal subunit proteome
